IGKV2-29: predicted functional interactions
Reactome functional interaction network. Organism: Homo sapiens.

- IGKV2-29 has a predicted functional interaction (classifier score) with IGHV3-21 (0.90), IGKV1-6 (0.89), IGKV1-8 (0.89), IGKV1D-17 (0.90).